Glycerol degradation via glycerol kinase pathway in Acholeplasma brassicae

Class: Polyol metabolism. Proteins placed by automatic annotation (unreviewed entries).

Sub-pathway: sn-glycerol 3-phosphate from glycerol
Step 1 of 1: glycerol kinase (EC 2.7.1.30). Genes: glpK (BN85300720, U4KQS5)
  glycerol + ATP = sn-glycerol 3-phosphate + ADP + H(+) [RHEA:21644]
